One subsystem of EMBL GEMs Mycoplasma simbae ATCC 49888, a genome-scale metabolic model of Mycoplasma simbae ATCC 49888: 3 reactions and 1 gene.
The model file names no subsystems; reactions are grouped by the subsystem or pathway that their identifiers have in BiGG, VMH, KEGG or MetaCyc, so a group may be only a fragment of its pathway.

reaction | equation | compartment | EC | gene rule | PMID
Pyruvate carboxylase | ATP + Bicarbonate + Pyruvate → ADP + H+ + Oxaloacetate + Phosphate | cytosol | 6.4.1.1 | - | -
Pyruvate dehydrogenase (dihydrolipoamide dehydrogenase) reversible | NAD+ + Dihydrolipoamide → H+ + NADH + Lipoamide | cytosol | 1.8.1.4 | WP_029608603.1 | -
Oxoglutarate dehydrogenase (lipoamide) | 2-Oxoglutarate + H+ + Lipoamide ⇌ CO2 + S Succinyldihydrolipoamide | cytosol | 1.2.4.2 | - | -

Subsystem: TCA cycle